Organism: Baumannia cicadellinicola str. Hc (Homalodisca coagulata). Proteins placed by automatic annotation (unreviewed entries).

Member: ribonucleoside-diphosphate reductase (EC 1.17.4.1). Genes: BCI_0386 (Q1LT84)
  a 2'-deoxyribonucleoside 5'-diphosphate + [thioredoxin]-disulfide + H2O = a ribonucleoside 5'-diphosphate + [thioredoxin]-dithiol [RHEA:23252]
Other members. Genes: nrdB (BCI_0385, Q1LT85)

Pathway: DNA replication (genetic information processing) in Baumannia cicadellinicola str. Hc (Homalodisca coagulata).
